Pathway: Type I polyketide structures - Kitasatospora aureofaciens
KEGG pathway kau01052
Organism: Kitasatospora aureofaciens (Prokaryotes > Bacteria > Actinomycetota > Kitasatospora)
Projected from a reference pathway through KEGG orthologs, so not all of it need apply to this organism.
Class: Metabolism > Metabolism of terpenoids and polyketides

Genes
- B6264_25295: MGT family glycosyltransferase [K16388]
- B6264_25285: cytochrome P450 [K16389]
- B6264_25265: type I polyketide synthase [K16392]
- B6264_25235: acyl transferase [K16393]
